Organism: Corynebacterium pseudogenitalium ATCC 33035. Proteins placed by automatic annotation (unreviewed entries).

Sub-pathway: betaine aldehyde from choline (cytochrome c reductase route)
Step 1 of 1: choline dehydrogenase (EC 1.1.99.1). Genes: betA (HMPREF0305_11923, E2S5H4)
  choline + A = betaine aldehyde + AH2 [RHEA:17433]

Pathway: betaine biosynthesis via choline pathway (amine and polyamine biosynthesis) in Corynebacterium pseudogenitalium ATCC 33035.
